# Vancomycin resistance - Aestuarium zhoushanense
KEGG pathway rbz01502
Organism: Aestuarium zhoushanense (Prokaryotes > Bacteria > Alphaproteobacteria > Aestuarium)
Derived from the reference map by orthology, which does not show that the pathway is active here.
Class: Human Diseases > Drug resistance: antimicrobial

Genes
- B9057_09200: D-alanine--D-alanine ligase [K01921; EC 6.3.2.4]
- B9057_08615: alanine racemase [K01775; EC 5.1.1.1]
- B9057_09245: UDP-N-acetylmuramoyl-tripeptide--D-alanyl-D-alanine ligase [K01929; EC 6.3.2.10]
- B9057_09240: phospho-N-acetylmuramoyl-pentapeptide-transferase [K01000; EC 2.7.8.13]
- B9057_09220: UDP-N-acetylglucosamine--N-acetylmuramyl-(pentapeptide) pyrophosphoryl-undecaprenol N-acetylglucosamine transferase [K02563; EC 2.4.1.227]
